One subsystem of AGORA2 Desulfovibrio desulfuricans subsp desulfuricans DSM 642, a genome-scale metabolic model of Desulfovibrio desulfuricans subsp desulfuricans DSM 642, version 2.01: 6 reactions and 11 genes.

1. glutamate racemase, EC 5.1.1.3
   D-Glutamate <=> L-glutamate  (cytosol)
   Genes: g.207114.CDS.2480 or (g.207114.CDS.629 or g.207114.CDS.1475)

2. Glutamine Synthetase, EC 6.3.1.2
   ATP + L-glutamate + Ammonium => ADP + L-glutamine + H+ + phosphate  (cytosol)
   Genes: g.207114.CDS.2361 or g.207114.CDS.1415

3. glutaminase, EC 1.4.1.13, 1.4.7.1, 3.5.1.2, 3.5.1.38, 4.3.3.6, 6.3.4.2, 6.3.5.2, 6.3.5.4, 6.3.5.5
   L-glutamine + H2O => L-glutamate + Ammonium  (cytosol)
   Genes: g.207114.CDS.853

4. glutamate dehydrogenase (NAD), EC 1.4.1.4
   L-glutamate + H2O + NAD+ => 2-Oxoglutarate + H+ + NADH + Ammonium  (cytosol)
   Genes: g.207114.CDS.116

5. glutamate dehydrogenase (NADP), EC 1.4.1.4
   L-glutamate + H2O + NADP+ <=> 2-Oxoglutarate + H+ + NADPH + Ammonium  (cytosol)
   Genes: g.207114.CDS.116 or g.207114.CDS.3089

6. L-Glutamate:NADP+ oxidoreductase (transaminating), EC 1.4.1.13
   2 L-glutamate + NADP+ <=> 2-Oxoglutarate + L-glutamine + H+ + NADPH  (cytosol)
   Genes: g.207114.CDS.3052 and (g.207114.CDS.2947 or g.207114.CDS.107)

Genes: g.207114.CDS.2361, g.207114.CDS.1415, g.207114.CDS.116, g.207114.CDS.3089, g.207114.CDS.853, g.207114.CDS.3052, g.207114.CDS.2947, g.207114.CDS.107, g.207114.CDS.2480, g.207114.CDS.629, g.207114.CDS.1475

Subsystem: Glutamate metabolism